Lipoic acid metabolism - Candidatus Hamiltonella defensa (Acyrthosiphon pisum)
KEGG pathway hde00785
Organism: Candidatus Hamiltonella defensa (Acyrthosiphon pisum) (Prokaryotes > Bacteria > Enterobacteria > Williamhamiltonella)
Genes are placed on KEGG's reference pathway by orthology. The organism may not use every step.
Class: Metabolism > Metabolism of cofactors and vitamins

[Pyruvate oxidation, pyruvate => acetyl-CoA (module M00307, complete in this genome)]
Step 1: Pyruvate + Thiamin diphosphate => 2-(alpha-Hydroxyethyl)thiamine diphosphate. Pyruvate + Thiamin diphosphate <=> 2-(alpha-Hydroxyethyl)thiamine diphosphate + CO2 (R00014, EC 1.2.4.1). Catalysed by pyruvate dehydrogenase E1 component: aceE (HDEF_2044).
Step 2: 2-(alpha-Hydroxyethyl)thiamine diphosphate + Enzyme N6-(lipoyl)lysine <=> [Dihydrolipoyllysine-residue acetyltransferase] S-acetyldihydrolipoyllysine + Thiamin diphosphate (R03270, EC 1.2.4.1). Catalysed by pyruvate dehydrogenase E1 component: aceE.
Step 3: [Dihydrolipoyllysine-residue acetyltransferase] S-acetyldihydrolipoyllysine => Acetyl-CoA + Enzyme N6-(dihydrolipoyl)lysine. Acetyl-CoA + Enzyme N6-(dihydrolipoyl)lysine <=> CoA + [Dihydrolipoyllysine-residue acetyltransferase] S-acetyldihydrolipoyllysine (R02569, EC 2.3.1.12). Catalysed by pyruvate dehydrogenase E2 component (dihydrolipoyllysine-residue acetyltransferase): aceF (HDEF_2043).
Alternative to steps 1-3: Pyruvate => Acetyl-CoA. Pyruvate + CoA + NAD+ <=> Acetyl-CoA + CO2 + NADH + H+ (R00209, EC 1.2.1.104). Catalysed by pyruvate dehydrogenase E1 component: aceE; dihydrolipoyl dehydrogenase: lpd_2 (HDEF_2042); pyruvate dehydrogenase E2 component (dihydrolipoyllysine-residue acetyltransferase): aceF.
Step 4: Enzyme N6-(dihydrolipoyl)lysine <=> Enzyme N6-(lipoyl)lysine. Enzyme N6-(dihydrolipoyl)lysine + NAD+ <=> Enzyme N6-(lipoyl)lysine + NADH + H+ (R07618, EC 1.8.1.4). Catalysed by dihydrolipoyl dehydrogenase: lpd_2.

[Lipoic acid biosynthesis, plants and bacteria, octanoyl-ACP => dihydrolipoyl-E2/H (module M00881, complete in this genome)]
Step 1: Octanoyl-[acp] => [Lipoyl-carrier protein E2]-N6-octanoyl-L-lysine. Octanoyl-[acp] + Lipoyl-carrier protein E2 <=> [Lipoyl-carrier protein E2]-N6-octanoyl-L-lysine + Acyl-carrier protein (R12427, EC 2.3.1.181). Catalysed by lipoyl(octanoyl) transferase: lipB (HDEF_0676).
Step 2: [Lipoyl-carrier protein E2]-N6-octanoyl-L-lysine => Enzyme N6-(dihydrolipoyl)lysine. [Lipoyl-carrier protein E2]-N6-octanoyl-L-lysine + [Fe-S] cluster scaffold protein carrying a [4Fe-4S]2+ cluster + 2 S-Adenosyl-L-methionine + 2 Reduced [2Fe-2S] ferredoxin + 8 H+ <=> Enzyme N6-(dihydrolipoyl)lysine + [Fe-S] cluster scaffold protein + 2 Hydrogen sulfide + 4 Fe2+ + 2 L-Methionine + 2 5'-Deoxyadenosine + 2 Oxidized [2Fe-2S] ferredoxin (R12423, EC 2.8.1.8). Catalysed by lipoyl synthase: lipA (HDEF_0677).
Step 3: From the substrate of step 1: Octanoyl-[acp] => [Glycine cleavage system H]-N6-octanoyl-L-lysine. Octanoyl-[acp] + Glycine cleavage system H <=> [Glycine cleavage system H]-N6-octanoyl-L-lysine + Acyl-carrier protein (R12428, EC 2.3.1.181). Catalysed by lipoyl(octanoyl) transferase: lipB.
Step 4: [Glycine cleavage system H]-N6-octanoyl-L-lysine => Dihydrolipoylprotein. [Glycine cleavage system H]-N6-octanoyl-L-lysine + [Fe-S] cluster scaffold protein carrying a [4Fe-4S]2+ cluster + 2 S-Adenosyl-L-methionine + 2 Reduced [2Fe-2S] ferredoxin + 8 H+ <=> Dihydrolipoylprotein + [Fe-S] cluster scaffold protein + 2 Hydrogen sulfide + 4 Fe2+ + 2 L-Methionine + 2 5'-Deoxyadenosine + 2 Oxidized [2Fe-2S] ferredoxin (R12424, EC 2.8.1.8). Catalysed by lipoyl synthase: lipA.

[Further reactions]
Dihydrolipoylprotein <=> Lipoylprotein. Dihydrolipoylprotein + NAD+ <=> Lipoylprotein + NADH + H+ (R03815, EC 1.8.1.4). Catalysed by dihydrolipoyl dehydrogenase: lpd_2.
2-Oxoglutarate + Thiamin diphosphate => 3-Carboxy-1-hydroxypropyl-ThPP. 2-Oxoglutarate + Thiamin diphosphate <=> 3-Carboxy-1-hydroxypropyl-ThPP + CO2 (R00621, EC 1.2.4.2). Catalysed by 2-oxoglutarate dehydrogenase E1 component: sucA (HDEF_1887).
3-Carboxy-1-hydroxypropyl-ThPP + Enzyme N6-(lipoyl)lysine <=> [Dihydrolipoyllysine-residue succinyltransferase] S-succinyldihydrolipoyllysine + Thiamin diphosphate (R03316, EC 1.2.4.2). Catalysed by 2-oxoglutarate dehydrogenase E1 component: sucA.
[Dihydrolipoyllysine-residue succinyltransferase] S-glutaryldihydrolipoyllysine => Enzyme N6-(dihydrolipoyl)lysine + Glutaryl-CoA. Glutaryl-CoA + Enzyme N6-(dihydrolipoyl)lysine <=> CoA + [Dihydrolipoyllysine-residue succinyltransferase] S-glutaryldihydrolipoyllysine (R02571, EC 2.3.1.61). Catalysed by 2-oxoglutarate dehydrogenase E2 component (dihydrolipoamide succinyltransferase): sucB (HDEF_1888).
[Dihydrolipoyllysine-residue succinyltransferase] S-succinyldihydrolipoyllysine => Succinyl-CoA + Enzyme N6-(dihydrolipoyl)lysine. Succinyl-CoA + Enzyme N6-(dihydrolipoyl)lysine <=> CoA + [Dihydrolipoyllysine-residue succinyltransferase] S-succinyldihydrolipoyllysine (R02570, EC 2.3.1.61). Catalysed by 2-oxoglutarate dehydrogenase E2 component (dihydrolipoamide succinyltransferase): sucB.

[Modules complete in this genome]
Pyruvate oxidation, pyruvate => acetyl-CoA (M00307)
Lipoic acid biosynthesis, plants and bacteria, octanoyl-ACP => dihydrolipoyl-E2/H (M00881)
